Pathway: Homologous recombination - Vibrio mediterranei
KEGG pathway vsh03440
Organism: Vibrio mediterranei (Prokaryotes > Bacteria > other Gammaproteobacteria > Vibrio)
Derived from the reference map by orthology, which does not show that the pathway is active here.
Class: Genetic Information Processing > Replication and repair

## Genes
BSZ05_09370: single-stranded-DNA-specific exonuclease RecJ [K07462; EC 3.1.-.-]
BSZ05_08920: single-stranded DNA-binding protein [K03111]
BSZ05_06350: DNA replication/repair protein RecF [K03629]
BSZ05_08670: DNA repair protein RecO [K03584]
BSZ05_11565: recombination protein RecR [K06187]
BSZ05_08380: recombinase RecA [K03553]
BSZ05_06980: DNA polymerase I [K02335; EC 2.7.7.7]
BSZ05_12155: Holliday junction DNA helicase RuvA [K03550]
BSZ05_12160: Holliday junction DNA helicase RuvB [K03551; EC 5.6.2.4]
BSZ05_12145: crossover junction endodeoxyribonuclease RuvC [K01159; EC 3.1.21.10]
BSZ05_05400: ATP-dependent DNA helicase RecG [K03655; EC 5.6.2.4]
BSZ05_02515: exodeoxyribonuclease V subunit beta [K03582; EC 3.1.11.5]
BSZ05_02520: exodeoxyribonuclease V subunit gamma [K03583; EC 3.1.11.5]
BSZ05_02510: exodeoxyribonuclease V subunit alpha [K03581; EC 3.1.11.5]
BSZ05_02780: DNA polymerase III subunit alpha [K02337; EC 2.7.7.7]
BSZ05_06345: DNA polymerase III subunit beta [K02338; EC 2.7.7.7]
BSZ05_11555: DNA polymerase III subunit gamma/tau [K02343; EC 2.7.7.7]
BSZ05_10145: DNA polymerase III subunit delta [K02340; EC 2.7.7.7]
BSZ05_11705: DNA polymerase III subunit delta' [K02341; EC 2.7.7.7]
BSZ05_00195: DNA polymerase III subunit epsilon [K02342; EC 2.7.7.7]
BSZ05_02730: DNA polymerase III subunit epsilon [K02342; EC 2.7.7.7]
BSZ05_07365: DNA polymerase III subunit epsilon [K02342; EC 2.7.7.7]
BSZ05_20665: DNA polymerase III subunit epsilon [K02342; EC 2.7.7.7]
BSZ05_04605: DNA polymerase III subunit chi [K02339; EC 2.7.7.7]
BSZ05_09655: hypothetical protein [K02344; EC 2.7.7.7]
BSZ05_04955: primosomal protein N' [K04066; EC 5.6.2.4]
BSZ05_00755: hypothetical protein [K04067]
